One subsystem of 1056496.3 (emmamglass/ProbioticsAndWomensHealth), a genome-scale metabolic model of Stutzerimonas nosocomialis: 12 reactions and 24 genes.
The model file names no subsystems; reactions are grouped by the subsystem or pathway that their identifiers have in BiGG, VMH, KEGG or MetaCyc, so a group may be only a fragment of its pathway.
Identifiers like pstt:CH92_08145 are KEGG genes, often of other species, which seem to stand in for this genome's matching genes.

1. Fumarate Hydratase, EC 4.2.1.2
   L-Malate <-> Fumarate + H2O  (cytosol)
   Genes: pstt:CH92_08145 or psr:PSTAA_1108

2. Complex_II, EC 1.3.5.1
   Succinate + Q <-> Fumarate + QH2  (cytosol)
   Genes: pbm:CL52_08275 or psh:Psest_2496 or psa:PST_1872 or psj:PSJM300_13450 or fva:FV113G1_13610 or lhk:LHK_02418 or lpx:ASU28_14005 or caba:SBC2_75270

3. Succinate Thiokinase, EC 6.2.1.5
   ATP + CoA + Succinate <-> ADP + Phosphate + Succinyl-CoA  (cytosol)
   Genes: pkc:PKB_2045 or ppsl:BJP27_21800

4. 2-oxoacid dehydrogenase family protein, EC 2.3.1.61
   Succinyl-CoA + Dihydrolipoamide-E <-> S-Succinyldihydrolipoamide-E + CoA  (cytosol)
   Genes: pbm:CL52_08285

5. 2-oxoglutarate dehydrogenase E1 component, putative / oxoglutarate decarboxylase, putative / alpha-ketoglutaric dehydrogenase, putative, EC 1.2.4.2
   3-Carboxy-1-hydroxypropyl-ThPP + Enzyme N6-(lipoyl)lysine <-> S-Succinyldihydrolipoamide-E + TPP  (cytosol)
   Genes: psj:PSJM300_13470

6. 2-Oxoglutarate Dehydrogenase E1 Component, Putative / Oxoglutarate Decarboxylase, Putative / Alpha-Ketoglutaric Dehydrogenase, Putative, EC 1.2.4.2
   2-Oxoglutarate + TPP + H+ -> 3-Carboxy-1-hydroxypropyl-ThPP + CO2  (cytosol)
   Genes: psj:PSJM300_13470

7. Pyruvic Carboxylase, EC 6.4.1.1
   ATP + Pyruvate + H2CO3 -> ADP + Phosphate + Oxaloacetate + H+  (cytosol)
   Genes: psed:DM292_17870 or psc:A458_20355

8. Citrate Synthase, EC 2.3.3.1, 2.3.3.16, 2.3.3.3
   H2O + Acetyl-CoA + Oxaloacetate -> CoA + H+ + Citrate  (cytosol)
   Genes: pmy:Pmen_2508 or pfe:PSF113_3583

9. Aconitate Hydratase, EC 4.2.1.3, 4.2.1.4
   Citrate <-> H2O + cis-Aconitate  (cytosol)
   Genes: hyf:DTO96_101282 or dex:HWD60_11570 or pstt:CH92_08655 or pfv:Psefu_2443

10. Aconitate Hydratase, Cytoplasmic, Putative / Citrate Hydro-Lyase/Aconitase, Putative, EC 4.2.1.3
   cis-Aconitate + H2O <-> Isocitrate  (cytosol)
   Genes: hyf:DTO96_101282 or dex:HWD60_11570 or pstt:CH92_08655 or pfv:Psefu_2443

11. Isocitrate:Nadp+ Oxidoreductase, EC 1.1.1.42
   NADP + Isocitrate <-> NADPH + H+ + Oxalosuccinate  (cytosol)
   Genes: psh:Psest_2024 or pbm:CL52_10270

12. IDH (ambiguous), EC 1.1.1.42, 4.1.1.-
   Oxalosuccinate + H+ -> CO2 + 2-Oxoglutarate  (cytosol)
   Genes: psh:Psest_2024 or pbm:CL52_10270

Subsystem: Citrate cycle (TCA cycle)